Methylglyoxal degradation in Bipolaris sorokiniana ND90Pr

Class: Secondary metabolite metabolism. Proteins placed by automatic annotation (unreviewed entries).

Sub-pathway: (R)-lactate from methylglyoxal
Step 1 of 2: lactoylglutathione lyase (EC 4.4.1.5). Genes: COCSADRAFT_36917 (M2T5P0)
  (R)-S-lactoylglutathione = methylglyoxal + glutathione [RHEA:19069]

Not placed at a step:
Other members. Genes: COCSADRAFT_199303 (M2SS69)
